Fatty acid biosynthesis in Qipengyuania soli

Class: Lipid metabolism. Proteins placed by automatic annotation (unreviewed entries).

Member: enoyl-[acyl-carrier-protein] reductase (NADH) (EC 1.3.1.9). Genes: fabI (IRL76_12530, A0A7S8F453)
  a 2,3-saturated acyl-[ACP] + NAD(+) = a (2E)-enoyl-[ACP] + NADH + H(+) [RHEA:10240]
Member: beta-ketoacyl-[acyl-carrier-protein] synthase III (EC 2.3.1.180). Genes: fabH (IRL76_08405, A0A7S8ITL8)
  malonyl-[ACP] + acetyl-CoA + H(+) = 3-oxobutanoyl-[ACP] + CO2 + CoA [RHEA:12080]
Member: 3-oxoacyl-[acyl-carrier-protein] reductase (EC 1.1.1.100). Genes: fabG (IRL76_06795, A0A7S8F6W3)
  a (3R)-hydroxyacyl-[ACP] + NADP(+) = a 3-oxoacyl-[ACP] + NADPH + H(+) [RHEA:17397]
Member: beta-ketoacyl-[acyl-carrier-protein] synthase I (EC 2.3.1.41); beta-ketoacyl-[acyl-carrier-protein] synthase II (EC 2.3.1.179). Genes: fabF (IRL76_04010, A0A7S8F5W4)
  a fatty acyl-[ACP] + malonyl-[ACP] + H(+) = a 3-oxoacyl-[ACP] + holo-[ACP] + CO2 [RHEA:22836]
  (9Z)-hexadecenoyl-[ACP] + malonyl-[ACP] + H(+) = 3-oxo-(11Z)-octadecenoyl-[ACP] + holo-[ACP] + CO2 [RHEA:55040]
Other members. Genes: IRL76_03575 (A0A7S8F5S1), acpP (IRL76_04005, A0A7S8F600)
